Galactose metabolism in Sphingosinicella soli

Class: Carbohydrate metabolism. Proteins placed by automatic annotation (unreviewed entries).

Member: UDP-glucose 4-epimerase (EC 5.1.3.2). Genes: GGQ98_002956 (A0A7W7F7D8)
  UDP-alpha-D-glucose = UDP-alpha-D-galactose [RHEA:22168]
